Organism: Avicennia marina
Source: MapMan bin assignment (PLAZA 5.0)

Shuttling factor (5):
MSTRG.9388, MSTRG.830, MSTRG.13520, MSTRG.2246, MSTRG.22836

Shuttling factor (1):
MSTRG.7029

Shuttling factor (3):
MSTRG.19947, MSTRG.2741, MSTRG.5470

MapMan bin: Protein homeostasis > ubiquitin-proteasome system > membrane-associated protein degradation > ER-associated protein degradation (ERAD) > delivery to proteasome
Identifier: 19.2.4.2.4
Parent bin: Protein homeostasis > ubiquitin-proteasome system > membrane-associated protein degradation > ER-associated protein degradation (ERAD)
Child terms with annotated genes: Protein homeostasis > ubiquitin-proteasome system > membrane-associated protein degradation > ER-associated protein degradation (ERAD) > delivery to proteasome > ubiquitin shuttling factor (RAD23) (5); Protein homeostasis > ubiquitin-proteasome system > membrane-associated protein degradation > ER-associated protein degradation (ERAD) > delivery to proteasome > ubiquitin shuttling factor (DDI1) (1); Protein homeostasis > ubiquitin-proteasome system > membrane-associated protein degradation > ER-associated protein degradation (ERAD) > delivery to proteasome > ubiquitin shuttling factor (DSK2) (3)
